L-histidine degradation into L-glutamate in Thermanaerovibrio velox DSM 12556

Class: Amino-acid degradation. Proteins placed by automatic annotation (unreviewed entries).

Sub-pathway: N-formimidoyl-L-glutamate from L-histidine
Step 1 of 3: histidine ammonia-lyase (EC 4.3.1.3). Genes: hutH (TheveDRAFT_0908, H0URV5)
  L-histidine = trans-urocanate + NH4(+) [RHEA:21232]
Step 2 of 3: urocanate hydratase (EC 4.2.1.49). Genes: TheveDRAFT_1198 (H0USN1)
  4-imidazolone-5-propanoate = trans-urocanate + H2O [RHEA:13101]
Step 3 of 3: imidazolonepropionase (EC 3.5.2.7). Genes: hutI (TheveDRAFT_0906, H0URV3)
  4-imidazolone-5-propanoate + H2O = N-formimidoyl-L-glutamate [RHEA:23660]

Not placed at a step:
Other members. Genes: TheveDRAFT_0907 (H0URV4)
